Flp/Tad pili in Algibacter luteus HNIBRBA226

Genome GCF_030344935.1 (Bacteroidota); 1 of 12 orthologous groups present.

- TadD, Flp/Tad pilus assembly pilotin TadD, contains TPR repeats (COG5010): O5O44_RS07430 (WP_289196373.1, 743 aa), O5O44_RS08280 (WP_289193899.1, 685 aa), O5O44_RS12965 (WP_289194702.1, 386 aa), O5O44_RS13380 (WP_289194761.1, 319 aa), O5O44_RS15145 (WP_289195055.1, 261 aa)
Not found in this genome: CpaA (COG4960), CpaB (COG3745), CpaC (COG4964), CpaE (COG4963), CpaF (COG4962), Flp (COG3847), RcpB (COG6008), TadB (COG4965), TadC (COG2064), TadE (COG4961), TadF (COG6007)
